Arginine and proline metabolism in Haemonchus contortus
Subsystem of L4mf_union_c (haecon-GEM), a genome-scale metabolic model of Haemonchus contortus. It holds 8 reactions and 6 genes.

reaction | equation | compartment | EC | gene rule | PMID
MAR03806: L-glutamate gamma-semialdehyde:NAD+ oxidoreductase | glutamate + 2 H+ + NADH → H2O + L-glutamate 5-semialdehyde + NAD+ | mitochondria | 1.5.1.12 | V3C99_012772 | -
MAR03820 | L-glutamate 5-semialdehyde → 1-pyrroline-5-carboxylate + H+ + H2O | mitochondria | 1.5.1.12 | V3C99_012772 | -
MAR03837: L-Proline:NAD+ 5-oxidoreductase | 1-pyrroline-5-carboxylate + 2 H+ + NADH → NAD+ + proline | mitochondria | 1.5.1.2 | V3C99_005133 or V3C99_006534 | -
MAR08427 | ATP + creatine → ADP + creatine-phosphate + H+ | mitochondria | 2.7.3.2 | V3C99_004358 or V3C99_019083 | -
MAR03956: carbonate hydro-lyase (carbon-dioxide-forming) | CO2 + H2O ⇌ HCO3- + H+ | mitochondria | 4.2.1.1 | V3C99_017324 | -
MAR04785: L-1-pyrroline-3-hydroxy-5-carboxylate:NADP+ oxidoreductase | L-1-pyrroline-3-hydroxy-5-carboxylate + 2 H2O + NADP+ → L-erythro-4-hydroxyglutamate + H+ + NADPH | mitochondria | 1.5.1.12 | V3C99_012772 | -
MAR08097: L-erythro-4-Hydroxyglutamate:NAD+ oxidoreductase | 2 H+ + L-erythro-4-hydroxyglutamate + NADH → H2O + L-4-hydroxyglutamate semialdehyde + NAD+ | mitochondria | 1.5.1.12 | V3C99_012772 | -
MAR08096 | L-4-hydroxyglutamate semialdehyde → H+ + H2O + L-1-pyrroline-3-hydroxy-5-carboxylate | mitochondria | 1.5.1.12 | V3C99_012772 | -

Genes: V3C99_012772, V3C99_005133, V3C99_006534, V3C99_004358, V3C99_019083, V3C99_017324